Lysine degradation - Nitrosopumilus maritimus
KEGG pathway nmr00310
Organism: Nitrosopumilus maritimus (Prokaryotes > Archaea > Nitrososphaerota > Nitrosopumilus)
Projected from a reference pathway through KEGG orthologs, so not all of it need apply to this organism.
Class: Metabolism > Amino acid metabolism

## Reactions
  5-Oxopentanoate <=> Glutarate. 5-Oxopentanoate + NAD+ + H2O <=> Glutarate + NADH + H+ (R02401, EC 1.2.1.20). Catalysed by succinate-semialdehyde dehydrogenase / glutarate-semialdehyde dehydrogenase: Nmar_1608.
  (S)-2-Hydroxyglutarate => 2-Oxoglutarate. (S)-2-Hydroxyglutarate + Quinone <=> 2-Oxoglutarate + Hydroquinone (R12217, EC 1.1.5.13). Catalysed by (S)-2-hydroxyglutarate dehydrogenase: Nmar_0409.
  Acetoacetyl-CoA => Acetyl-CoA. 2 Acetyl-CoA <=> CoA + Acetoacetyl-CoA (R00238, EC 2.3.1.9). Catalysed by acetyl-CoA C-acetyltransferase: Nmar_0841, Nmar_1631.
  L-3-Aminobutyryl-CoA => Crotonoyl-CoA. L-3-Aminobutyryl-CoA <=> Crotonoyl-CoA + Ammonia (R03030, EC 4.3.1.14). Catalysed by 3-aminobutyryl-CoA ammonia-lyase: Nmar_0564.
